Organism: Aeromicrobium marinum DSM 15272. Proteins placed by automatic annotation (unreviewed entries).

Sub-pathway: 5-aminolevulinate from L-glutamyl-tRNA(Glu)
Step 1 of 2: glutamyl-tRNA reductase (EC 1.2.1.70). Genes: hemA (HMPREF0063_12611, E2SF02)
  (S)-4-amino-5-oxopentanoate + tRNA(Glu) + NADP(+) = L-glutamyl-tRNA(Glu) + NADPH + H(+) [RHEA:12344]
Step 2 of 2: glutamate-1-semialdehyde 2,1-aminomutase (EC 5.4.3.8). Genes: hemL (HMPREF0063_12616, E2SF07)
  (S)-4-amino-5-oxopentanoate = 5-aminolevulinate [RHEA:14265]

Sub-pathway: coproporphyrinogen-III from 5-aminolevulinate
Step 1 of 4: porphobilinogen synthase (EC 4.2.1.24). Genes: hemB (HMPREF0063_12614, E2SF05)
  2 5-aminolevulinate = porphobilinogen + 2 H2O + H(+) [RHEA:24064]
Step 4 of 4: uroporphyrinogen decarboxylase (EC 4.1.1.37). Genes: hemE (HMPREF0063_10542, E2S9A2)
  uroporphyrinogen III + 4 H(+) = coproporphyrinogen III + 4 CO2 [RHEA:19865]

Pathway: protoporphyrin-IX biosynthesis (porphyrin-containing compound metabolism) in Aeromicrobium marinum DSM 15272.
